FAD biosynthesis in Micromonospora craterilacus

Class: Cofactor biosynthesis. Proteins placed by automatic annotation (unreviewed entries).

Sub-pathway: FAD from FMN
Step 1 of 1: FAD synthase (EC 2.7.7.2); riboflavin kinase (EC 2.7.1.26). Genes: C1I95_12030 (A0A2W2FCF1)
  FMN + ATP + H(+) = FAD + diphosphate [RHEA:17237]
  riboflavin + ATP = FMN + ADP + H(+) [RHEA:14357]
